vernolate biosynthesis I

Organism: Arabidopsis thaliana
Source: AraCyc 15.0
This pathway was predicted computationally in this organism.

Reactions in order:
1. a [glycerolipid]-linoleate + 2 ferrocytochrome b5 + oxygen + 2 H+ => a [glycerolipid]-vernolate + 2 ferricytochrome b5 + H2O (EC 1.14.18; RXN-9703)
   enzyme: linoleate epoxidase, encoded by AT5G04660.1; Km linoleate 61 µM; evidence: experimental, PMID 19120447. Note: The epoxide, vernolate, formed is a mixture of 12S/13R and 12R/13S in the ratio of 90:10 [PMID 19120447].
   enzyme: AT5G04630, encoded by AT5G04630.1; evidence: computational
   enzyme: AT1G64930, encoded by AT1G64930.1; evidence: computational
   enzyme: AT1G11600, encoded by AT1G11600.1; evidence: computational
   enzyme: AT1G64900, encoded by AT1G64900.1; evidence: computational
   enzyme: AT3G03470, encoded by AT3G03470.1; evidence: computational
   enzyme: AT3G10560, encoded by AT3G10560.1; evidence: computational

Genes (7): CYP77A4, CYP77A9, CYP89A7, CYP77B1, CYP89A2, CYP89A9, UNE9

Identifier: PWY-6014
Synonyms: vernolic acid biosynthesis I
Pathway class: Vernolate Biosynthesis
Linked pathways: a [glycerolipid]-linoleate -> linoleate biosynthesis I (plants)
Evidence: computational

Summary:
Supporting evidence for this pathway in Arabidopsis thaliana col: Enzyme(s) that catalyzes one or more of the key reactions in this pathway were predicted in Arabidopsis thaliana col. 

Summary from MetaCyc:

About This Pathway

Vernolate (vernolic acid) is an unusual fatty acid with an 18-carbon chain that contains a cis double bond at position 9 and an epoxy group at positions 12-13. This unusual fatty acid is found in high concentration (from 60 up to 75%) in seed oils of several Asteraceae genera, including Stokesia, Vernonia, and Crepis [PMID 7033990], as well as certain Euphorbiaceae species such as Euphorbia lagascae and Bernardia pulchella. Small amount of vernolate and related epoxy fatty acids are also found in Avena sativa (white oat) [PMID 18707115].

Epoxy fatty acids are valuable products and are widely used as plastisizers. The ability of the epoxy group to crosslink makes vernolate-containing oils useful in adhesives and coating materials such as paint. It can also be used as a precursor of monomeric components of nylon-11 and nylon-12.

Epoxy fatty acids are valuable products and are widely used as plastisizers. The ability of the epoxy group to crosslink makes vernolate-containing oils useful in adhesives and coating materials such as paint. It can also be used as a precursor of monomeric components of nylon-11 and nylon-12.

Several types of enzymes have been reported to catalyze the synthesis of vernolate from linoleate. A cytochrome P450 that acts on linoleate bound to phosphatidylcholine [PMID 8489257] as well as on free linoleate [PMID 8267615] has been described from developing seeds of Euphorbia lagascae (see vernolate biosynthesis II). The same plant was also reported to have a peroxygenase that can epoxidize free linoleate to generate vernolate [PMID 8267615, 21784965] (see vernolate biosynthesis III). In Crepis palaestina a fatty acid desaturase-like enzyme is responsible for the epoxidation (this pathway) [PMID 9572738]. 

General Background

In Crepis palaestina a fatty acid desaturase-like enzyme is responsible for the epoxidation [PMID 9572738]. When the enzyme was expressed in Arabidopsis thaliana, the seed oil from the recombinant plants was found to contain 15% vernolate [PMID 9572738].

Study of the enzyme from Vernonia galamensis showed that the enzyme acts of vernolate incorporated into phosphatidylcholine. After the synthesis the vernolate groups are transferred to the triacylglycerol pool, where they accumulate [PMID 9930408]. The enzyme from Vernonia galamensis was shown to be a desaturase-type enzyme.
